SCNN1G: predicted functional interactions
Reactome functional interaction network. Organism: Homo sapiens.

SCNN1G has a predicted functional interaction (classifier score) with NEDD4 (0.91).